Pentose and glucuronate interconversions - Neoundibacterium piscinae
KEGG pathway upi00040
Organism: Neoundibacterium piscinae (Prokaryotes > Bacteria > Betaproteobacteria > Neoundibacterium)
The steps and any description are KEGG's general ones. This genome's genes are matched to them by orthology.
Class: Metabolism > Carbohydrate metabolism

## Reactions
* UDP-glucose <=> UDP-glucuronate. UDP-glucose + H2O + 2 NAD+ <=> UDP-glucuronate + 2 NADH + 2 H+ (R00286, EC 1.1.1.22). Catalysed by UDPglucose 6-dehydrogenase: EJG51_010195, EJG51_016425.
* D-Glucose 1-phosphate => UDP-glucose. UTP + D-Glucose 1-phosphate <=> Diphosphate + UDP-glucose (R00289, EC 2.7.7.9). Catalysed by UTP---glucose-1-phosphate uridylyltransferase: EJG51_006180.
* 2,5-Dioxopentanoate => 2-Oxoglutarate. 2,5-Dioxopentanoate + NAD+ + H2O <=> 2-Oxoglutarate + NADH + H+ (R11768, EC 1.2.1.-). Catalysed by alpha-ketoglutaric semialdehyde dehydrogenase: EJG51_008950.
* D-Ribulose 5-phosphate <=> D-Xylulose 5-phosphate (R01529, EC 5.1.3.1). Catalysed by ribulose-phosphate 3-epimerase: rpe (EJG51_014955).
